A KEGG organism pathway
Organism: Demequina capsici (Prokaryotes > Bacteria > Actinomycetota > Demequina)
Derived from the reference map by orthology, which does not show that the pathway is active here.

[Reaction sequence 1 (genes listed for only part of it)]
1. Phosphoenolpyruvate + D-Erythrose 4-phosphate => 2-Dehydro-3-deoxy-D-arabino-heptonate 7-phosphate. Phosphoenolpyruvate + D-Erythrose 4-phosphate + H2O <=> 2-Dehydro-3-deoxy-D-arabino-heptonate 7-phosphate + Orthophosphate (R01826, EC 2.5.1.54). Catalysed by 3-deoxy-7-phosphoheptulonate synthase: RN607_06140.
2. 2-Dehydro-3-deoxy-D-arabino-heptonate 7-phosphate => 3-Dehydroquinate. 2-Dehydro-3-deoxy-D-arabino-heptonate 7-phosphate <=> 3-Dehydroquinate + Orthophosphate (R03083, EC 4.2.3.4). Catalysed by 3-dehydroquinate synthase: aroB (RN607_06635).
3. 3-Dehydroquinate <=> 3-Dehydroshikimate. 3-Dehydroquinate <=> 3-Dehydroshikimate + H2O (R03084, EC 4.2.1.10). Catalysed by 3-dehydroquinate dehydratase II: RN607_06640.
4. 3-Dehydroshikimate <=> Shikimate. Reaction R02413. No gene is listed for this step.
5. Shikimate => Shikimate 3-phosphate. ATP + Shikimate <=> ADP + Shikimate 3-phosphate (R02412, EC 2.7.1.71). Catalysed by shikimate kinase: RN607_06630.
6. Shikimate 3-phosphate <=> 5-O-(1-Carboxyvinyl)-3-phosphoshikimate. Phosphoenolpyruvate + Shikimate 3-phosphate <=> Orthophosphate + 5-O-(1-Carboxyvinyl)-3-phosphoshikimate (R03460, EC 2.5.1.19). Catalysed by 3-phosphoshikimate 1-carboxyvinyltransferase: aroA (RN607_10865).
7. 5-O-(1-Carboxyvinyl)-3-phosphoshikimate => Chorismate. 5-O-(1-Carboxyvinyl)-3-phosphoshikimate <=> Chorismate + Orthophosphate (R01714, EC 4.2.3.5). Catalysed by chorismate synthase: aroC (RN607_06625).

[Reaction sequence 2]
1. Chorismate => Anthranilate. Chorismate + Ammonia <=> Anthranilate + Pyruvate + H2O (R00985, EC 4.1.3.27). Catalysed by anthranilate synthase component I: RN607_07580. Alternatively: Chorismate + L-Glutamine <=> Anthranilate + Pyruvate + L-Glutamate (R00986, EC 4.1.3.27). Catalysed by anthranilate synthase component I: RN607_07580.
2. Anthranilate <=> N-(5-Phospho-D-ribosyl)anthranilate. N-(5-Phospho-D-ribosyl)anthranilate + Diphosphate <=> Anthranilate + 5-Phospho-alpha-D-ribose 1-diphosphate (R01073, EC 2.4.2.18). Catalysed by anthranilate phosphoribosyltransferase: trpD (RN607_06105).
3. N-(5-Phospho-D-ribosyl)anthranilate <=> 1-(2-Carboxyphenylamino)-1-deoxy-D-ribulose 5-phosphate (R03509, EC 5.3.1.24). Catalysed by phosphoribosyl isomerase A: priA (RN607_08300).
4. 1-(2-Carboxyphenylamino)-1-deoxy-D-ribulose 5-phosphate <=> Indoleglycerol phosphate. 1-(2-Carboxyphenylamino)-1-deoxy-D-ribulose 5-phosphate <=> Indoleglycerol phosphate + CO2 + H2O (R03508, EC 4.1.1.48). Catalysed by indole-3-glycerol phosphate synthase: trpC (RN607_07560).
5. Indoleglycerol phosphate <=> L-Tryptophan. L-Serine + Indoleglycerol phosphate <=> L-Tryptophan + D-Glyceraldehyde 3-phosphate + H2O (R02722, EC 4.2.1.20). Catalysed by tryptophan synthase alpha chain: trpA (RN607_07550); tryptophan synthase beta chain: trpB (RN607_07555).

[Reaction sequence 3]
1. Chorismate <=> Prephenate (R01715, EC 5.4.99.5). Catalysed by chorismate mutase: aroH (RN607_07340).
2. Prephenate => Phenylpyruvate. Prephenate <=> Phenylpyruvate + H2O + CO2 (R01373, EC 4.2.1.51). Catalysed by prephenate dehydratase: pheA (RN607_00390).
3. Phenylpyruvate <=> L-Phenylalanine. L-Phenylalanine + 2-Oxoglutarate <=> Phenylpyruvate + L-Glutamate (R00694, EC 2.6.1.1, 2.6.1.9). Catalysed by aspartate aminotransferase: RN607_01350, RN607_12100, RN607_14200; histidinol-phosphate aminotransferase: RN607_08325, hisC (RN607_13460); aspartate aminotransferase: RN607_07145.

[Reaction sequence 4]
1. Chorismate <=> Prephenate. Reaction R01715 (aroH), as in step 1 of reaction sequence 3.
2. Prephenate <=> 3-(4-Hydroxyphenyl)pyruvate. Prephenate + NAD+ <=> 3-(4-Hydroxyphenyl)pyruvate + CO2 + NADH + H+ (R01728, EC 1.3.1.12). Catalysed by prephenate dehydrogenase: RN607_07335.
3. 3-(4-Hydroxyphenyl)pyruvate <=> L-Tyrosine. L-Tyrosine + 2-Oxoglutarate <=> 3-(4-Hydroxyphenyl)pyruvate + L-Glutamate (R00734, EC 2.6.1.1, 2.6.1.9). Catalysed by aspartate aminotransferase: RN607_01350, RN607_12100, RN607_14200; histidinol-phosphate aminotransferase: RN607_08325, hisC; aspartate aminotransferase: RN607_07145.

[Further reactions]
- L-Arogenate => L-Phenylalanine. L-Arogenate <=> L-Phenylalanine + H2O + CO2 (R00691, EC 4.2.1.51). Catalysed by prephenate dehydratase: pheA.
- Indoleglycerol phosphate <=> Indole. Indoleglycerol phosphate <=> Indole + D-Glyceraldehyde 3-phosphate (R02340, EC 4.2.1.20). Catalysed by tryptophan synthase alpha chain: trpA; tryptophan synthase beta chain: trpB.
- Indole => L-Tryptophan. L-Serine + Indole <=> L-Tryptophan + H2O (R00674, EC 4.2.1.20). Catalysed by tryptophan synthase alpha chain: trpA; tryptophan synthase beta chain: trpB.

Name of this pathway: Phenylalanine, tyrosine and tryptophan biosynthesis - Demequina capsici
KEGG pathway dcp00400
Class: Metabolism > Amino acid metabolism
